Peptide metabolism in Lautropia mirabilis ATCC 51599
Subsystem of AGORA2 Lautropia mirabilis ATCC 51599, a genome-scale metabolic model of Lautropia mirabilis ATCC 51599, version 2.01. It holds 18 reactions and 4 genes.
Reactions are grouped by the subsystem they have in other AGORA2 strains.

1. Hydrolysis of L-alanyl-L-aspartate (ALAASP1c), EC 3.4.11.23
   L-alanyl-L-aspartate + H2O <=> L-alanine + L-aspartate  (cytoplasm)
   Genes: g.3587.peg.1551 or g.3587.peg.1009 or g.3587.peg.1972 or g.3587.peg.2452
   MetaNetX MNXR63966

2. Hydrolysis of L-alanyl-L-glutamine (ALAGLN1c), EC 3.4.11.23
   L-alanyl-L-glutamine + H2O <=> L-alanine + L-glutamine  (cytoplasm)
   Genes: g.3587.peg.1551 or g.3587.peg.1009 or g.3587.peg.1972 or g.3587.peg.2452
   MetaNetX MNXR63967

3. Hydrolysis of L-alanyl-L-glutamate (ALAGLU1c), EC 3.4.11.23
   L-alanyl-L-glutamate + H2O <=> L-alanine + L-glutamate  (cytoplasm)
   Genes: g.3587.peg.1551 or g.3587.peg.1009 or g.3587.peg.1972 or g.3587.peg.2452
   MetaNetX MNXR46338

4. Hydrolysis of L-alanylglycine (ALAGLY1c), EC 3.4.11.23
   L-alanylglycine + H2O <=> L-alanine + Glycine  (cytoplasm)
   Genes: g.3587.peg.1551 or g.3587.peg.1009 or g.3587.peg.1972 or g.3587.peg.2452
   MetaNetX MNXR63968

5. Hydrolysis of L-alanyl-L-histidine (ALAHIS1c), EC 3.4.11.23
   L-alanyl-L-histidine + H2O <=> L-alanine + L-histidine  (cytoplasm)
   Genes: g.3587.peg.1551 or g.3587.peg.1009 or g.3587.peg.1972 or g.3587.peg.2452
   MetaNetX MNXR63969

6. Hydrolysis of L-alanyl-L-leucine (ALALEU1c), EC 3.4.11.23
   L-alanyl-L-leucine + H2O <=> L-alanine + L-leucine  (cytoplasm)
   Genes: g.3587.peg.1551 or g.3587.peg.1009 or g.3587.peg.1972 or g.3587.peg.2452
   MetaNetX MNXR14387

7. Hydrolysis of L-alanyl-L-threonine (ALATHR1c), EC 3.4.11.23
   L-alanyl-L-threonine + H2O <=> L-alanine + L-threonine  (cytoplasm)
   Genes: g.3587.peg.1551 or g.3587.peg.1009 or g.3587.peg.1972 or g.3587.peg.2452
   MetaNetX MNXR80879

8. Hydrolysis of L-methionyl-L-alanine (METALA1c), EC 3.4.11.23
   H2O + L-methionyl-L-alanine <=> L-alanine + L-methionine  (cytoplasm)
   Genes: g.3587.peg.1551 or g.3587.peg.1009 or g.3587.peg.1972 or g.3587.peg.2452
   MetaNetX MNXR80876

9. Hydrolysis of Glycyl-L-methionine (GLYMET1c), EC 3.4.11.23
   Glycyl-L-methionine + H2O <=> Glycine + L-methionine  (cytoplasm)
   Genes: g.3587.peg.1551 or g.3587.peg.1009 or g.3587.peg.1972 or g.3587.peg.2452
   MetaNetX MNXR63965

10. Hydrolysis of Glycyl-L-asparagine (GLYASN1c), EC 3.4.11.23
   Glycyl-L-asparagine + H2O <=> L-asparagine + Glycine  (cytoplasm)
   Genes: g.3587.peg.1551 or g.3587.peg.1009 or g.3587.peg.1972 or g.3587.peg.2452
   MetaNetX MNXR63971

11. Hydrolysis of Glycyl-L-aspartate (GLYASP1c), EC 3.4.11.23
   Glycyl-L-aspartate + H2O <=> L-aspartate + Glycine  (cytoplasm)
   Genes: g.3587.peg.1551 or g.3587.peg.1009 or g.3587.peg.1972 or g.3587.peg.2452
   MetaNetX MNXR63975

12. Hydrolysis of Glycyl-L-glutamine (GLYGLN1c), EC 3.4.11.23
   Glycyl-L-glutamine + H2O <=> L-glutamine + Glycine  (cytoplasm)
   Genes: g.3587.peg.1551 or g.3587.peg.1009 or g.3587.peg.1972 or g.3587.peg.2452
   MetaNetX MNXR63972

13. Hydrolysis of Glycyl-L-glutamate (GLYGLU1c), EC 3.4.11.23
   Glycyl-L-glutamate + H2O <=> L-glutamate + Glycine  (cytoplasm)
   Genes: g.3587.peg.1551 or g.3587.peg.1009 or g.3587.peg.1972 or g.3587.peg.2452
   MetaNetX MNXR63973

14. Hydrolysis of Glycylleucine (GLYLEUHYDROc), EC 3.4.11.2
   Glycylleucine + H2O <=> Glycine + L-leucine  (cytoplasm)
   Genes: g.3587.peg.1551 or g.3587.peg.1009 or g.3587.peg.1972 or g.3587.peg.2452
   MetaNetX MNXR100349

15. Hydrolysis of Glycylphenylalanine (GLYPHEHYc), EC 3.4.11.2
   Glycylphenylalanine + H2O <=> Glycine + L-phenylalanine  (cytoplasm)
   Genes: g.3587.peg.1551 or g.3587.peg.1009 or g.3587.peg.1972 or g.3587.peg.2452
   MetaNetX MNXR100357

16. Hydrolysis of Prolylglycine (GLYPROPRO1c), EC 3.4.13.18
   Glycylproline + H2O <=> Glycine + L-proline  (cytoplasm)
   Genes: g.3587.peg.1551 or g.3587.peg.1009 or g.3587.peg.1972 or g.3587.peg.2452
   MetaNetX MNXR100360

17. Hydrolysis of Glycyl-L-tyrosine (GLYTYR1c), EC 3.4.11.23
   Glycyl-L-tyrosine + H2O <=> Glycine + L-tyrosine  (cytoplasm)
   Genes: g.3587.peg.1551 or g.3587.peg.1009 or g.3587.peg.1972 or g.3587.peg.2452
   MetaNetX MNXR29607

18. Gly-Cys aminopeptidase (AMPTASEGC)
   Gly-Cys + H2O => L-cysteine + Glycine  (cytoplasm)
   Genes: g.3587.peg.1551 or g.3587.peg.1009 or g.3587.peg.1972 or g.3587.peg.2452
   MetaNetX MNXR29604